Chorismate biosynthesis in Streptomyces paradoxus

Class: Metabolic intermediate biosynthesis. Proteins placed by automatic annotation (unreviewed entries).

Sub-pathway: chorismate from D-erythrose 4-phosphate and phosphoenolpyruvate
Step 1 of 7: 3-deoxy-7-phosphoheptulonate synthase (EC 2.5.1.54). Genes: HNR57_005807 (A0A7W9WK14)
  D-erythrose 4-phosphate + phosphoenolpyruvate + H2O = 7-phospho-2-dehydro-3-deoxy-D-arabino-heptonate + phosphate [RHEA:14717]
Step 2 of 7: 3-dehydroquinate synthase (EC 4.2.3.4). Genes: aroB (HNR57_004234, A0A7W9TF66)
  7-phospho-2-dehydro-3-deoxy-D-arabino-heptonate = 3-dehydroquinate + phosphate [RHEA:21968]
Step 3 of 7: 3-dehydroquinate dehydratase (EC 4.2.1.10). Genes: aroQ (HNR57_005627, A0A7W9WJV4)
  3-dehydroquinate = 3-dehydroshikimate + H2O [RHEA:21096]
Step 4 of 7: shikimate dehydrogenase (NADP(+)) (EC 1.1.1.25); quinate/shikimate dehydrogenase [NAD(P)(+)] (EC 1.1.1.282); quinate/shikimate dehydrogenase (NAD(+)) (EC 1.1.1.24). Genes: aroE (HNR57_000462, A0A7W9T6W6)
  shikimate + NADP(+) = 3-dehydroshikimate + NADPH + H(+) [RHEA:17737]
  shikimate + NAD(+) = 3-dehydroshikimate + NADH + H(+) [RHEA:17741]
  L-quinate + NAD(+) = 3-dehydroquinate + NADH + H(+) [RHEA:22364]
Step 5 of 7: shikimate kinase (EC 2.7.1.71). Genes: aroK (HNR57_004235, A0A7W9WIG9)
  shikimate + ATP = 3-phosphoshikimate + ADP + H(+) [RHEA:13121]
Step 6 of 7: 3-phosphoshikimate 1-carboxyvinyltransferase (EC 2.5.1.19). Genes: aroA (HNR57_002711, A0A7W9WGL9)
  3-phosphoshikimate + phosphoenolpyruvate = 5-O-(1-carboxyvinyl)-3-phosphoshikimate + phosphate [RHEA:21256]
Step 7 of 7: chorismate synthase (EC 4.2.3.5). Genes: aroC (HNR57_004236, A0A7W9WIJ2)
  5-O-(1-carboxyvinyl)-3-phosphoshikimate = chorismate + phosphate [RHEA:21020]
